Methionine biosynthesis in Lysobacter enzymogenes M497-1

Genome GCF_002355975.1 (Gammaproteobacteria); 7 of 10 orthologous groups present.

- ThrA, Homoserine dehydrogenase (COG0460; EC 1.1.1.3): LEN_RS18725 (WP_096379680.1, 380 aa), LEN_RS20350 (WP_096380410.1, 853 aa)
  (1) L-homoserine + NAD(+) = L-aspartate 4-semialdehyde + NADH + H(+). (2) L-homoserine + NADP(+) = L-aspartate 4-semialdehyde + NADPH + H(+)
- MetC, Cystathionine gamma-synthase (COG0626; EC 2.5.1.48): LEN_RS04635 (WP_096376851.1, 393 aa), LEN_RS18730 (WP_096379683.1, 403 aa), LEN_RS21315 (WP_198419989.1, 387 aa)
  O-succinyl-L-homoserine + L-cysteine = L,L-cystathionine + succinate + H(+)
- MET2, Homoserine O-acetyltransferase (COG2021; EC 2.3.1.31): LEN_RS10875 (WP_096377775.1, 386 aa), LEN_RS18735 (WP_096379685.1, 352 aa)
  L-homoserine + acetyl-CoA = O-acetyl-L-homoserine + CoA
- MetE, Methionine synthase II (cobalamin-independent) (COG0620; EC 2.1.1.14): LEN_RS19655 (WP_096379999.1, 759 aa)
  5-methyltetrahydropteroyltri-L-glutamate + L-homocysteine = tetrahydropteroyltri-L-glutamate + L-methionine
- MetH1, Methionine synthase I (cobalamin-dependent), methyltransferase domain (COG0646; EC 2.1.1.13): LEN_RS11550 (WP_096377957.1, 372 aa)
  (6S)-5-methyl-5,6,7,8-tetrahydrofolate + L-homocysteine = (6S)-5,6,7,8-tetrahydrofolate + L-methionine
- MetH2, Methionine synthase I, cobalamin-binding domain (COG1410; EC 2.1.1.13): LEN_RS11545 (WP_269769747.1, 934 aa)
  (6S)-5-methyl-5,6,7,8-tetrahydrofolate + L-homocysteine = (6S)-5,6,7,8-tetrahydrofolate + L-methionine
- MetK, S-adenosylmethionine synthetase (COG0192; EC 2.5.1.6): LEN_RS19115 (WP_074864380.1, 407 aa)
  L-methionine + ATP + H2O = S-adenosyl-L-methionine + phosphate + diphosphate
Not found in this genome: MetA (COG1897), MET17 (COG2873), MetK2 (COG1812)
